# Folate biosynthesis - Brumicola nitratireducens
KEGG pathway gni00790
Organism: Brumicola nitratireducens (Prokaryotes > Bacteria > other Gammaproteobacteria > Brumicola)
Derived from the reference map by orthology, which does not show that the pathway is active here.
Class: Metabolism > Metabolism of cofactors and vitamins

## Tetrahydrofolate biosynthesis, GTP => THF (module M00126, complete in this genome)
Step 1: GTP => Formamidopyrimidine nucleoside triphosphate. GTP + H2O <=> Formamidopyrimidine nucleoside triphosphate (R00428, EC 3.5.4.16). Catalysed by GTP cyclohydrolase IA: folE (GNIT_3072).
Step 2: Formamidopyrimidine nucleoside triphosphate => 2,5-Diaminopyrimidine nucleoside triphosphate. Formamidopyrimidine nucleoside triphosphate + H2O <=> 2,5-Diaminopyrimidine nucleoside triphosphate + Formate (R05046, EC 3.5.4.16). Catalysed by GTP cyclohydrolase IA: folE.
Step 3: 2,5-Diaminopyrimidine nucleoside triphosphate <=> 2,5-Diamino-6-(5'-triphosphoryl-3',4'-trihydroxy-2'-oxopentyl)-amino-4-oxopyrimidine (R05048, EC 3.5.4.16). Catalysed by GTP cyclohydrolase IA: folE.
Step 4: 2,5-Diamino-6-(5'-triphosphoryl-3',4'-trihydroxy-2'-oxopentyl)-amino-4-oxopyrimidine => 7,8-Dihydroneopterin 3'-triphosphate. 7,8-Dihydroneopterin 3'-triphosphate + H2O <=> 2,5-Diamino-6-(5'-triphosphoryl-3',4'-trihydroxy-2'-oxopentyl)-amino-4-oxopyrimidine (R04639, EC 3.5.4.16). Catalysed by GTP cyclohydrolase IA: folE.
Step 5: 7,8-Dihydroneopterin 3'-triphosphate => Dihydroneopterin phosphate. 7,8-Dihydroneopterin 3'-triphosphate + H2O <=> Dihydroneopterin phosphate + Diphosphate (R04638, EC 3.6.1.67). Catalysed by dihydroneopterin triphosphate diphosphatase: ntpA (GNIT_1232).
Step 6: Dihydroneopterin phosphate => 7,8-Dihydroneopterin. Reaction R04621. No gene is listed for this step.
* Alternative to steps 5-6: 7,8-Dihydroneopterin 3'-triphosphate => 7,8-Dihydroneopterin. 7,8-Dihydroneopterin 3'-triphosphate + 3 H2O <=> 7,8-Dihydroneopterin + 3 Orthophosphate (R04620, EC 3.1.3.1). Catalysed by alkaline phosphatase: GNIT_0994, GNIT_1467, GNIT_1468; alkaline phosphatase D: GNIT_2651, GNIT_3603.
Step 7: 7,8-Dihydroneopterin => 6-(Hydroxymethyl)-7,8-dihydropterin. 7,8-Dihydroneopterin <=> Glycolaldehyde + 6-(Hydroxymethyl)-7,8-dihydropterin (R03504, EC 4.1.2.25). Catalysed by 7,8-dihydroneopterin aldolase/epimerase/oxygenase: folB (GNIT_2819).
Step 8: 6-(Hydroxymethyl)-7,8-dihydropterin => 6-Hydroxymethyl-7,8-dihydropterin diphosphate. ATP + 6-(Hydroxymethyl)-7,8-dihydropterin <=> AMP + 6-Hydroxymethyl-7,8-dihydropterin diphosphate (R03503, EC 2.7.6.3). Catalysed by 2-amino-4-hydroxy-6-hydroxymethyldihydropteridine diphosphokinase: folK (GNIT_0520), folK (GNIT_2818).
Step 9: From the product of step 7: 6-(Hydroxymethyl)-7,8-dihydropterin => Dihydropteroate. 6-(Hydroxymethyl)-7,8-dihydropterin + 4-Aminobenzoate <=> Dihydropteroate + H2O (R03066, EC 2.5.1.15). Catalysed by dihydropteroate synthase: folP (GNIT_2070).
Step 10: From the product of step 8: 6-Hydroxymethyl-7,8-dihydropterin diphosphate => Dihydropteroate. 6-Hydroxymethyl-7,8-dihydropterin diphosphate + 4-Aminobenzoate <=> Diphosphate + Dihydropteroate (R03067, EC 2.5.1.15). Catalysed by dihydropteroate synthase: folP.
Step 11: Dihydropteroate => Dihydrofolate. ATP + Dihydropteroate + L-Glutamate <=> ADP + Orthophosphate + Dihydrofolate (R02237, EC 6.3.2.12, 6.3.2.17). Catalysed by dihydrofolate synthase / folylpolyglutamate synthase: folC (GNIT_1445).
Step 12: Dihydrofolate <=> Tetrahydrofolate. Tetrahydrofolate + NAD+ <=> Dihydrofolate + NADH + H+ (R00936, EC 1.5.1.3). Catalysed by dihydrofolate reductase: folA (GNIT_2924); dihydromonapterin reductase / dihydrofolate reductase: folM (GNIT_3073). Alternatively: Tetrahydrofolate + NADP+ <=> Dihydrofolate + NADPH + H+ (R00939, EC 1.5.1.3). Catalysed by dihydrofolate reductase: folA; dihydromonapterin reductase / dihydrofolate reductase: folM.

## Molybdenum cofactor biosynthesis, GTP => molybdenum cofactor (module M00880, complete in this genome)
Step 1: GTP => (8S)-3',8-Cyclo-7,8-dihydroguanosine 5'-triphosphate. GTP + S-Adenosyl-L-methionine + Reduced acceptor <=> (8S)-3',8-Cyclo-7,8-dihydroguanosine 5'-triphosphate + 5'-Deoxyadenosine + L-Methionine + Acceptor (R09394, EC 4.1.99.22). Catalysed by GTP 3',8-cyclase: moaA (GNIT_0381), moaA (GNIT_3326).
Step 2: (8S)-3',8-Cyclo-7,8-dihydroguanosine 5'-triphosphate => Precursor Z. (8S)-3',8-Cyclo-7,8-dihydroguanosine 5'-triphosphate + H2O <=> Precursor Z + Diphosphate (R11372, EC 4.6.1.17). Catalysed by cyclic pyranopterin monophosphate synthase: moaC (GNIT_0264).
Step 3: Precursor Z => Molybdopterin. Precursor Z + 2 Thiocarboxy-[sulfur-carrier protein] <=> Molybdopterin + 2 Sulfur-carrier protein (R09395, EC 2.8.1.12). Catalysed by molybdopterin synthase catalytic subunit: moaE (GNIT_1928).
Step 4: Molybdopterin => Adenylated molybdopterin. ATP + Molybdopterin <=> Diphosphate + Adenylated molybdopterin (R09726, EC 2.7.7.75). Catalysed by molybdopterin adenylyltransferase: moaB (GNIT_3627).
Step 5: Adenylated molybdopterin => Molybdoenzyme molybdenum cofactor. Adenylated molybdopterin + Molybdate <=> Molybdoenzyme molybdenum cofactor + AMP + H2O (R09735, EC 2.10.1.1). Catalysed by molybdopterin molybdotransferase: moeA (GNIT_3347).

## PreQ1 biosynthesis, GTP => 7-Aminomethyl-7-deazaguanine (module M00988, partly present)
Step 1: GTP => Formamidopyrimidine nucleoside triphosphate. Reaction R00428 (folE), as in step 1 of module M00126.
Step 2: Formamidopyrimidine nucleoside triphosphate => 2,5-Diaminopyrimidine nucleoside triphosphate. Reaction R05046 (folE), as in step 2 of module M00126.
Step 3: 2,5-Diaminopyrimidine nucleoside triphosphate => 2,5-Diamino-6-(5'-triphosphoryl-3',4'-trihydroxy-2'-oxopentyl)-amino-4-oxopyrimidine. Reaction R05048 (folE), as in step 3 of module M00126.
Step 4: 2,5-Diamino-6-(5'-triphosphoryl-3',4'-trihydroxy-2'-oxopentyl)-amino-4-oxopyrimidine => 7,8-Dihydroneopterin 3'-triphosphate. Reaction R04639 (folE), as in step 4 of module M00126.
Step 5: 7,8-Dihydroneopterin 3'-triphosphate => 6-Carboxy-5,6,7,8-tetrahydropterin. Reaction R09959. No gene is listed for this step.
Step 6: 6-Carboxy-5,6,7,8-tetrahydropterin => 7-Carboxy-7-carbaguanine. 6-Carboxy-5,6,7,8-tetrahydropterin <=> 7-Carboxy-7-carbaguanine + Ammonia (R10002, EC 4.3.99.3). Catalysed by 7-carboxy-7-deazaguanine synthase: queE (GNIT_2237).
Step 7: 7-Carboxy-7-carbaguanine => 7-Cyano-7-carbaguanine. 2 ATP + Ammonia + 7-Carboxy-7-carbaguanine <=> 2 AMP + 2 Diphosphate + 7-Cyano-7-carbaguanine (R09978, EC 6.3.4.20). Catalysed by 7-cyano-7-deazaguanine synthase: queC (GNIT_2238).
Step 8: 7-Cyano-7-carbaguanine => 7-Aminomethyl-7-carbaguanine. 7-Aminomethyl-7-carbaguanine + 2 NADP+ <=> 7-Cyano-7-carbaguanine + 2 NADPH + 2 H+ (R07605, EC 1.7.1.13). Catalysed by 7-cyano-7-deazaguanine reductase: queF (GNIT_2474).

## Further reactions
* GTP => 2,5-Diamino-6-(5-phospho-D-ribosylamino)pyrimidin-4(3H)-one. GTP + 4 H2O <=> Formate + 2,5-Diamino-6-(5-phospho-D-ribosylamino)pyrimidin-4(3H)-one + 2 Orthophosphate (R00425, EC 3.5.4.25). Catalysed by GTP cyclohydrolase II: ribA (GNIT_0270); 3,4-dihydroxy 2-butanone 4-phosphate synthase / GTP cyclohydrolase II: ribA (GNIT_1106).
* 7,8-Dihydroneopterin 3'-triphosphate <=> 7,8-Dihydromonapterin 3'-triphosphate (R11082, EC 5.1.99.7). Catalysed by D-erythro-7,8-dihydroneopterin triphosphate epimerase: GNIT_1421.
* 7,8-Dihydroneopterin => 7,8-Dihydroxanthopterin. 7,8-Dihydroneopterin + Oxygen <=> 7,8-Dihydroxanthopterin + Formate + Glycolaldehyde (R11037, EC 1.13.11.81). Catalysed by 7,8-dihydroneopterin aldolase/epimerase/oxygenase: folB.
* 7,8-Dihydroneopterin <=> 7,8-Dihydromonapterin (R11073, EC 5.1.99.8). Catalysed by 7,8-dihydroneopterin aldolase/epimerase/oxygenase: folB.
* 7,8-Dihydromonapterin => 5,6,7,8-Tetrahydromonapterin. 5,6,7,8-Tetrahydromonapterin + NADP+ <=> 7,8-Dihydromonapterin + NADPH + H+ (R11019, EC 1.5.1.50). Catalysed by dihydromonapterin reductase / dihydrofolate reductase: folM.
* Dihydrofolate <=> Folate. Dihydrofolate + NAD+ <=> Folate + NADH + H+ (R02235, EC 1.5.1.3). Catalysed by dihydrofolate reductase: folA.
* Folate => Tetrahydrofolate. Tetrahydrofolate + 2 NAD+ <=> Folate + 2 NADH + 2 H+ (R00937, EC 1.5.1.3). Catalysed by dihydrofolate reductase: folA.
* Tetrahydrofolate <=> THF-L-glutamate. ATP + Tetrahydrofolate + L-Glutamate <=> ADP + Orthophosphate + THF-L-glutamate (R00942, EC 6.3.2.17). Catalysed by dihydrofolate synthase / folylpolyglutamate synthase: folC.
* Folate => Tetrahydrofolate. Tetrahydrofolate + 2 NADP+ <=> Folate + 2 NADPH + 2 H+ (R00940, EC 1.5.1.3). Catalysed by dihydrofolate reductase: folA.
* Dihydrofolate <=> Folate. Dihydrofolate + NADP+ <=> Folate + NADPH + H+ (R02236, EC 1.5.1.3). Catalysed by dihydrofolate reductase: folA.
* Tetrahydrobiopterin => 4a-Hydroxytetrahydrobiopterin. L-Phenylalanine + Tetrahydrobiopterin + Oxygen <=> L-Tyrosine + 4a-Hydroxytetrahydrobiopterin (R07211, EC 1.14.16.1). Catalysed by phenylalanine-4-hydroxylase: phhA (GNIT_2313).
* 4a-Hydroxytetrahydrobiopterin => Dihydrobiopterin. 4a-Hydroxytetrahydrobiopterin <=> Dihydrobiopterin + H2O (R04734, EC 4.2.1.96). Catalysed by 4a-hydroxytetrahydrobiopterin dehydratase: GNIT_1577.
* 7,8-Dihydrobiopterin => Tetrahydrobiopterin. Tetrahydrobiopterin + NADP+ <=> 7,8-Dihydrobiopterin + NADPH + H+ (R11765, EC 1.5.1.3). Catalysed by dihydrofolate reductase: folA.
* Molybdoenzyme molybdenum cofactor => Guanylyl molybdenum cofactor. Molybdoenzyme molybdenum cofactor + GTP <=> Guanylyl molybdenum cofactor + Diphosphate (R11581, EC 2.7.7.77). Catalysed by molybdenum cofactor guanylyltransferase: mobA (GNIT_1524).
* Molybdoenzyme molybdenum cofactor => Cytidylyl molybdenum cofactor. Molybdoenzyme molybdenum cofactor + CTP <=> Cytidylyl molybdenum cofactor + Diphosphate (R11582, EC 2.7.7.76). Catalysed by molybdenum cofactor cytidylyltransferase: GNIT_3213.
* Chorismate => 4-Amino-4-deoxychorismate. Chorismate + L-Glutamine <=> 4-Amino-4-deoxychorismate + L-Glutamate (R01716, EC 2.6.1.85). Catalysed by para-aminobenzoate synthetase component II: trpG (GNIT_0458); para-aminobenzoate synthetase component I: pabB (GNIT_1953).
* 4-Amino-4-deoxychorismate => 4-Aminobenzoate. 4-Amino-4-deoxychorismate <=> 4-Aminobenzoate + Pyruvate (R05553, EC 4.1.3.38). Catalysed by 4-amino-4-deoxychorismate lyase: pabC (GNIT_1734).
* THF-polyglutamate <=> THF-polyglutamate. ATP + THF-polyglutamate(n) + L-Glutamate <=> ADP + Orthophosphate + THF-polyglutamate(n+1) (R04241, EC 6.3.2.17). Catalysed by dihydrofolate synthase / folylpolyglutamate synthase: folC.

## Modules complete in this genome
* Tetrahydrofolate biosynthesis, GTP => THF (M00126)
* Molybdenum cofactor biosynthesis, GTP => molybdenum cofactor (M00880)
